Organism: Ruegeria marisrubri. Proteins placed by automatic annotation (unreviewed entries).

Sub-pathway: N(2)-acetyl-L-ornithine from L-glutamate
Step 1 of 4: amino-acid N-acetyltransferase (EC 2.3.1.1); glutamate N-acetyltransferase (EC 2.3.1.35). Genes: argJ (AVO45_09050, A0A0X3TQS2)
  L-glutamate + acetyl-CoA = N-acetyl-L-glutamate + CoA + H(+) [RHEA:24292]
  N(2)-acetyl-L-ornithine + L-glutamate = N-acetyl-L-glutamate + L-ornithine [RHEA:15349]
Step 2 of 4: acetylglutamate kinase (EC 2.7.2.8). Genes: argB (AVO45_17120, A0A0X3UEG7)
  N-acetyl-L-glutamate + ATP = N-acetyl-L-glutamyl 5-phosphate + ADP [RHEA:14629]
Step 3 of 4: N-acetyl-gamma-glutamyl-phosphate reductase (EC 1.2.1.38). Genes: argC (AVO45_02365, A0A117KH31)
  N-acetyl-L-glutamate 5-semialdehyde + phosphate + NADP(+) = N-acetyl-L-glutamyl 5-phosphate + NADPH + H(+) [RHEA:21588]
Step 4 of 4: acetylornithine transaminase (EC 2.6.1.11). Genes: argD (AVO45_14640, A0A0X3TC08)
  N(2)-acetyl-L-ornithine + 2-oxoglutarate = N-acetyl-L-glutamate 5-semialdehyde + L-glutamate [RHEA:18049]

Sub-pathway: carbamoyl phosphate from bicarbonate
Step 1 of 1: carbamoyl-phosphate synthase (glutamine-hydrolyzing) (EC 6.3.5.5). Genes: carA (AVO45_01430, A0A124F5M1)
  hydrogencarbonate + L-glutamine + 2 ATP + H2O = carbamoyl phosphate + L-glutamate + 2 ADP + phosphate + 2 H(+) [RHEA:18633]
  L-glutamine + H2O = L-glutamate + NH4(+) [RHEA:15889]
Step 1 of 1: carbamoyl-phosphate synthase (glutamine-hydrolyzing) (EC 6.3.5.5); carbamoyl-phosphate synthase (ammonia) (EC 6.3.4.16). Genes: carB (AVO45_14825, A0A0X3TGE0)
  hydrogencarbonate + L-glutamine + 2 ATP + H2O = carbamoyl phosphate + L-glutamate + 2 ADP + phosphate + 2 H(+) [RHEA:18633]
  hydrogencarbonate + NH4(+) + 2 ATP = carbamoyl phosphate + 2 ADP + phosphate + 2 H(+) [RHEA:18029]

Sub-pathway: L-arginine from L-ornithine and carbamoyl phosphate
Step 2 of 3: argininosuccinate synthase (EC 6.3.4.5). Genes: argG (AVO45_08865, A0A0X3TR32)
  L-citrulline + L-aspartate + ATP = 2-(N(omega)-L-arginino)succinate + AMP + diphosphate + H(+) [RHEA:10932]
Step 3 of 3: argininosuccinate lyase (EC 4.3.2.1). Genes: argH (AVO45_11555, A0A0X3TKW0)
  2-(N(omega)-L-arginino)succinate = fumarate + L-arginine [RHEA:24020]

Pathway: L-arginine biosynthesis (amino-acid biosynthesis) in Ruegeria marisrubri.
